One subsystem of Gut microbiome atlas model msp_1402, a genome-scale metabolic model of unclassified Lachnospiraceae (metagenomic species pangenome msp_1402): 5 reactions.
The model file names no subsystems; reactions are grouped by the subsystem or pathway that their identifiers have in BiGG, VMH, KEGG or MetaCyc, so a group may be only a fragment of its pathway.

1. ATP:D-glucose 6-phosphotransferase, EC 2.7.1.1, 2.7.1.2
   ATP + D-Glucose => ADP + D-glucose-6-phosphate  (cytosol)

2. 1D-myo-Inositol 3-phosphate phosphahydrolase, EC 3.1.3.25
   H2O + Inositol 3-phosphate => Phosphate + H+ + L-Inositol  (cytosol)

3. dTTP:alpha-D-glucose-1-phosphate thymidylyltransferase, EC 2.7.7.24, 2.7.7.33
   Glucose-1-phosphate + TTP <=> PPi + dTDPglucose  (cytosol)

4. dTDP-4-dehydro-6-deoxy-D-glucose 3,5-epimerase, EC 5.1.3.13
   dTDP-4-oxo-6-deoxy-D-glucose <=> dTDP-4-oxo-L-rhamnose  (cytosol)

5. dTDP-6-deoxy-L-mannose:NADP+ 4-oxidoreductase, EC 1.1.1.133
   NADPH + H+ + dTDP-4-oxo-L-rhamnose => NADP + dTDP-rhamnose  (cytosol)

Subsystem: Streptomycin biosynthesis